Propanoate degradation in Paenarthrobacter aurescens TC1

Class: Organic acid metabolism. Proteins placed by automatic annotation (unreviewed entries).

Member: aconitate hydratase (EC 4.2.1.3). Genes: acnA (AAur_1789, A1R5N6)
  citrate = D-threo-isocitrate [RHEA:10336]
Member: methylisocitrate lyase (EC 4.1.3.30). Genes: prpB (AAur_1661, A1R5B2), prpB (AAur_pTC20151, A1RDJ7)
  (2S,3R)-3-hydroxybutane-1,2,3-tricarboxylate = pyruvate + succinate [RHEA:16809]
